Organism: Solanum lycopersicum
Source: MapMan bin assignment (MapMan store resource 539)

Genes assigned to this bin (2):
- LOC101249025 (kinetochore protein NDC80 homolog)
- Solyc01g104520

MapMan bin: Cell division > cell cycle organisation > chromosome segregation > kinetochore proteins > NDC80 outer kinetochore complex > component NDC80
Identifier: 13.2.3.3.2.1
Parent bin: Cell division > cell cycle organisation > chromosome segregation > kinetochore proteins > NDC80 outer kinetochore complex
